# Protein biosynthesis > organelle machinery > plastidial ribosome > small ribosomal subunit proteome > component psRPS4

Organism: Triticum aestivum
Source: MapMan bin assignment (PLAZA 5.0)

Genes assigned to this bin (7):
TraesCS7A03G0063700, TraesCS1D03G0437000, TraesCS5D03G0015100, rps4, TraesCS2D03G1240500, TraesCS3A03G0478500, TraesCS6B03G0087900

Identifier: 17.7.2.2.4
Parent bin: Protein biosynthesis > organelle machinery > plastidial ribosome > small ribosomal subunit proteome
